L-histidine biosynthesis in Maudiozyma saulgeensis

Class: Amino-acid biosynthesis. Proteins placed by automatic annotation (unreviewed entries).

Sub-pathway: L-histidine from 5-phospho-alpha-D-ribose 1-diphosphate
Step 1 of 9: ATP phosphoribosyltransferase (EC 2.4.2.17). Genes: KASA_0O05676G (A0A1X7R3X8)
  1-(5-phospho-beta-D-ribosyl)-ATP + diphosphate = 5-phospho-alpha-D-ribose 1-diphosphate + ATP [RHEA:18473]
Step 3 of 9: phosphoribosyl-AMP cyclohydrolase (EC 3.5.4.19); phosphoribosyl-ATP diphosphatase (EC 3.6.1.31); histidinol dehydrogenase (EC 1.1.1.23). Genes: KASA_0N00462G (A0A1X7R3G8)
  1-(5-phospho-beta-D-ribosyl)-5'-AMP + H2O = 1-(5-phospho-beta-D-ribosyl)-5-[(5-phospho-beta-D-ribosylamino)methylideneamino]imidazole-4-carboxamide [RHEA:20049]
  1-(5-phospho-beta-D-ribosyl)-ATP + H2O = 1-(5-phospho-beta-D-ribosyl)-5'-AMP + diphosphate + H(+) [RHEA:22828]
  L-histidinol + 2 NAD(+) + H2O = L-histidine + 2 NADH + 3 H(+) [RHEA:20641]
Step 4 of 9: 1-(5-phosphoribosyl)-5-[(5-phosphoribosylamino)methylideneamino]imidazole-4-carboxamide isomerase (EC 5.3.1.16). Genes: KASA_0L01859G (A0A1X7R631)
  1-(5-phospho-beta-D-ribosyl)-5-[(5-phospho-beta-D-ribosylamino)methylideneamino]imidazole-4-carboxamide = 5-[(5-phospho-1-deoxy-D-ribulos-1-ylimino)methylamino]-1-(5-phospho-beta-D-ribosyl)imidazole-4-carboxamide [RHEA:15469]
Step 5 of 9: imidazole glycerol-phosphate synthase (EC 4.3.2.10); glutaminase (EC 3.5.1.2). Genes: KASA_0G01969G (A0A1X7RA87)
  5-[(5-phospho-1-deoxy-D-ribulos-1-ylimino)methylamino]-1-(5-phospho-beta-D-ribosyl)imidazole-4-carboxamide + L-glutamine = D-erythro-1-(imidazol-4-yl)glycerol 3-phosphate + 5-amino-1-(5-phospho-beta-D-ribosyl)imidazole-4-carboxamide + L-glutamate + H(+) [RHEA:24793]
  L-glutamine + H2O = L-glutamate + NH4(+) [RHEA:15889]
Step 6 of 9: imidazoleglycerol-phosphate dehydratase (EC 4.2.1.19). Genes: KASA_0O01144G (A0A1X7R1M8)
  D-erythro-1-(imidazol-4-yl)glycerol 3-phosphate = 3-(imidazol-4-yl)-2-oxopropyl phosphate + H2O [RHEA:11040]
Step 8 of 9: histidinol-phosphatase (EC 3.1.3.15). Genes: KASA_0P04334G (A0A1X7R0Z8)
  L-histidinol phosphate + H2O = L-histidinol + phosphate [RHEA:14465]
